Isopentenyl diphosphate biosynthesis via DXP pathway in Solilutibacter tolerans

Class: Isoprenoid biosynthesis. Proteins placed by automatic annotation (unreviewed entries).

Sub-pathway: isopentenyl diphosphate from 1-deoxy-D-xylulose 5-phosphate
Step 1 of 6: 1-deoxy-D-xylulose-5-phosphate reductoisomerase (EC 1.1.1.267). Genes: dxr (SAMN05421546_0476, A0A1N6P3T2)
  2-C-methyl-D-erythritol 4-phosphate + NADP(+) = 1-deoxy-D-xylulose 5-phosphate + NADPH + H(+) [RHEA:13717]
Step 2 of 6: 2-C-methyl-D-erythritol 4-phosphate cytidylyltransferase (EC 2.7.7.60). Genes: ispD (SAMN05421546_0562, A0A1N6PC18)
  2-C-methyl-D-erythritol 4-phosphate + CTP + H(+) = 4-CDP-2-C-methyl-D-erythritol + diphosphate [RHEA:13429]
Step 3 of 6: 4-(cytidine 5'-diphospho)-2-C-methyl-D-erythritol kinase (EC 2.7.1.148). Genes: ispE (SAMN05421546_1417, A0A1N6TML4)
  4-CDP-2-C-methyl-D-erythritol + ATP = 4-CDP-2-C-methyl-D-erythritol 2-phosphate + ADP + H(+) [RHEA:18437]
Step 4 of 6: 2-C-methyl-D-erythritol 2,4-cyclodiphosphate synthase (EC 4.6.1.12). Genes: ispF (SAMN05421546_0563, A0A1N6PC37)
  4-CDP-2-C-methyl-D-erythritol 2-phosphate = 2-C-methyl-D-erythritol 2,4-cyclic diphosphate + CMP [RHEA:23864]
Step 5 of 6: (E)-4-hydroxy-3-methylbut-2-enyl-diphosphate synthase (flavodoxin) (EC 1.17.7.3). Genes: ispG (SAMN05421546_1819, A0A1N6VLX5)
  (2E)-4-hydroxy-3-methylbut-2-enyl diphosphate + oxidized [flavodoxin] + H2O + 2 H(+) = 2-C-methyl-D-erythritol 2,4-cyclic diphosphate + reduced [flavodoxin] [RHEA:43604]
Step 6 of 6: 4-hydroxy-3-methylbut-2-enyl diphosphate reductase (EC 1.17.7.4). Genes: ispH (SAMN05421546_1307, A0A1N6TAC5)
  dimethylallyl diphosphate + 2 oxidized [2Fe-2S]-[ferredoxin] + H2O = (2E)-4-hydroxy-3-methylbut-2-enyl diphosphate + 2 reduced [2Fe-2S]-[ferredoxin] + 2 H(+) [RHEA:24825]
  isopentenyl diphosphate + 2 oxidized [2Fe-2S]-[ferredoxin] + H2O = (2E)-4-hydroxy-3-methylbut-2-enyl diphosphate + 2 reduced [2Fe-2S]-[ferredoxin] + 2 H(+) [RHEA:24488]
